A KEGG organism pathway
Organism: Flavobacterium sediminis (Prokaryotes > Bacteria > Bacteroidota > Flavobacterium)
Derived from the reference map by orthology, which does not show that the pathway is active here.
Only part of this genome's gene assignments is listed here.

Reaction sequence 1:
Step 1: Dimethylallyl diphosphate + Isopentenyl diphosphate => Geranyl diphosphate. Dimethylallyl diphosphate + Isopentenyl diphosphate <=> Diphosphate + Geranyl diphosphate (R01658, EC 2.5.1.1). Catalysed by geranylgeranyl diphosphate synthase, type II: DI487_07725.
Step 2: Geranyl diphosphate + Isopentenyl diphosphate => trans,trans-Farnesyl diphosphate. Geranyl diphosphate + Isopentenyl diphosphate <=> Diphosphate + trans,trans-Farnesyl diphosphate (R02003, EC 2.5.1.10). Catalysed by geranylgeranyl diphosphate synthase, type II: DI487_07725.
Step 3: trans,trans-Farnesyl diphosphate + Isopentenyl diphosphate => Geranylgeranyl diphosphate. trans,trans-Farnesyl diphosphate + Isopentenyl diphosphate <=> Diphosphate + Geranylgeranyl diphosphate (R02061, EC 2.5.1.29). Catalysed by geranylgeranyl diphosphate synthase, type II: DI487_07725.

Reaction sequence 2 (genes listed for only part of it):
Step 1: Acetyl-CoA <=> Acetoacetyl-CoA. 2 Acetyl-CoA <=> CoA + Acetoacetyl-CoA (R00238, EC 2.3.1.9). Catalysed by acetyl-CoA C-acetyltransferase: DI487_14305.
Step 2: Acetoacetyl-CoA + Acetyl-CoA => (S)-3-Hydroxy-3-methylglutaryl-CoA. (S)-3-Hydroxy-3-methylglutaryl-CoA + CoA <=> Acetyl-CoA + H2O + Acetoacetyl-CoA (R01978, EC 2.3.3.10). Catalysed by hydroxymethylglutaryl-CoA synthase: DI487_00525.
Step 3: (S)-3-Hydroxy-3-methylglutaryl-CoA => (R)-Mevalonate. Reaction R02082.
Step 4: (R)-Mevalonate => (R)-5-Phosphomevalonate. ATP + (R)-Mevalonate <=> ADP + (R)-5-Phosphomevalonate (R02245, EC 2.7.1.36). Catalysed by mevalonate kinase: DI487_05095.
Step 5: (R)-5-Phosphomevalonate => (R)-5-Diphosphomevalonate. Reaction R03245.
Step 6: (R)-5-Diphosphomevalonate => Isopentenyl diphosphate. ATP + (R)-5-Diphosphomevalonate <=> ADP + Orthophosphate + Isopentenyl diphosphate + CO2 (R01121, EC 4.1.1.33). Catalysed by diphosphomevalonate decarboxylase: mvaD (DI487_05105).
Step 7: Isopentenyl diphosphate <=> Dimethylallyl diphosphate (R01123, EC 5.3.3.2). Catalysed by isopentenyl-diphosphate Delta-isomerase: DI487_03290.

Further reactions:
- (S)-3-Hydroxy-3-methylglutaryl-CoA <=> (R)-Mevalonate. (R)-Mevalonate + CoA + 2 NAD+ <=> (S)-3-Hydroxy-3-methylglutaryl-CoA + 2 NADH + 2 H+ (R02081, EC 1.1.1.88). Catalysed by hydroxymethylglutaryl-CoA reductase: DI487_05650.
- D-Glyceraldehyde 3-phosphate + Pyruvate <=> 1-Deoxy-D-xylulose 5-phosphate. Pyruvate + D-Glyceraldehyde 3-phosphate <=> 1-Deoxy-D-xylulose 5-phosphate + CO2 (R05636, EC 2.2.1.7). Catalysed by 1-deoxy-D-xylulose-5-phosphate synthase: DI487_05040.
- trans,trans-Farnesyl diphosphate => di-trans,poly-cis-Undecaprenyl diphosphate. trans,trans-Farnesyl diphosphate + 8 Isopentenyl diphosphate <=> di-trans,poly-cis-Undecaprenyl diphosphate + 8 Diphosphate (R06447, EC 2.5.1.31). Catalysed by undecaprenyl diphosphate synthase: DI487_09130.

The pathway described above: Terpenoid backbone biosynthesis - Flavobacterium sediminis
KEGG pathway fse00900
Class: Metabolism > Metabolism of terpenoids and polyketides

Modules complete in this genome:
- C10-C20 isoprenoid biosynthesis, bacteria (M00364)
